# Coenzyme metabolism > prenylquinone biosynthesis > plastoquinone biosynthesis > homogentisate solanesyltransferase (HST)

Organism: Vaccinium macrocarpon
Source: MapMan bin assignment (PLAZA 5.0)

Genes assigned to this bin (1):
- vmacro12559

Identifier: 7.8.4.1
Parent bin: Coenzyme metabolism > prenylquinone biosynthesis > plastoquinone biosynthesis
